Organism: Sphingobium yanoikuyae ATCC 51230. Proteins placed by automatic annotation (unreviewed entries).

Sub-pathway: pyridoxal 5'-phosphate from pyridoxine 5'-phosphate
Step 1 of 1: pyridoxal 5'-phosphate synthase (EC 1.4.3.5). Genes: pdxH (HMPREF9718_02574, K9CVV3)
  pyridoxine 5'-phosphate + O2 = pyridoxal 5'-phosphate + H2O2 [RHEA:15149]
  pyridoxamine 5'-phosphate + O2 + H2O = pyridoxal 5'-phosphate + H2O2 + NH4(+) [RHEA:15817]

Pathway: pyridoxal 5'-phosphate salvage (cofactor metabolism) in Sphingobium yanoikuyae ATCC 51230.
